ecModel (Yeast-Species-GEMs, ec_Kluyveromyces_lactis_GEM): Fatty acid degradation
Organism: Kluyveromyces lactis
129 reactions and 19 genes.

reaction | equation | compartment | EC | gene rule | PMID
acetyl-CoA C-acyltransferase (palmitoyl-CoA) | 3-oxooctadecanoyl-CoA + CoA -> acetyl-CoA + palmitoyl-CoA | peroxisome | 2.3.1.16 | POT1 [Q6CKG4_KLULA] | -
fatty-acid--CoA ligase (hexadecanoate) (reversible) | AMP + diphosphate + palmitoyl-CoA -> ATP + CoA + palmitate | peroxisome | 6.2.1.3 | FAA2 [Q6CVJ4_KLULA] | -
fatty-acid--CoA ligase (hexadecanoate) | ATP + CoA + palmitate -> AMP + diphosphate + palmitoyl-CoA | peroxisome | 6.2.1.3 | FAA2 [Q6CVJ4_KLULA] | -
acyl-CoA oxidase (hexadecanoyl-CoA) (No1) | oxygen [peroxisome] + palmitoyl-CoA [peroxisome] + 3.5613e-06 prot_Q6CKK7 [cytoplasm] -> hexadec-2-enoyl-CoA [peroxisome] + hydrogen peroxide [peroxisome] | several | - | POX1 [ACOX_KLULA] | -
acetyl-CoA C-acyltransferase (tetracosanoyl-CoA) | 3-oxohexacosanoyl-CoA + CoA -> acetyl-CoA + tetracosanoyl-CoA | peroxisome | 2.3.1.16 | POT1 [Q6CKG4_KLULA] | -
acyl-CoA oxidase (tetracosanoyl-CoA) (No1) | oxygen [peroxisome] + tetracosanoyl-CoA [peroxisome] + 3.2337e-05 prot_Q6CKK7 [cytoplasm] -> hydrogen peroxide [peroxisome] + trans-tetracos-2-enoyl-CoA [peroxisome] | several | - | POX1 [ACOX_KLULA] | -
acetyl-CoA C-acyltransferase (myristoyl-CoA) | 3-oxopalmitoyl-CoA + CoA -> acetyl-CoA + myristoyl-CoA | peroxisome | 2.3.1.16 | POT1 [Q6CKG4_KLULA] | -
fatty-acid--CoA ligase (tetradecanoate) (reversible) | AMP + diphosphate + myristoyl-CoA -> ATP + CoA + myristate | peroxisome | 6.2.1.3 | FAA2 [Q6CVJ4_KLULA] | -
fatty-acid--CoA ligase (tetradecanoate) | ATP + CoA + myristate -> AMP + diphosphate + myristoyl-CoA | peroxisome | 6.2.1.3 | FAA2 [Q6CVJ4_KLULA] | -
acyl-CoA oxidase (tetradecanoyl-CoA) (No1) | myristoyl-CoA [peroxisome] + oxygen [peroxisome] + 3.2337e-05 prot_Q6CKK7 [cytoplasm] -> hydrogen peroxide [peroxisome] + trans-tetradec-2-enoyl-CoA [peroxisome] | several | - | POX1 [ACOX_KLULA] | -
acetyl-CoA C-acyltransferase (lauroyl-CoA) | 3-oxotetradecanoyl-CoA + CoA -> acetyl-CoA + lauroyl-CoA | peroxisome | 2.3.1.16 | POT1 [Q6CKG4_KLULA] | -
fatty-acid--CoA ligase (dodecanoate) (reversible) | AMP + diphosphate + lauroyl-CoA -> ATP + CoA + laurate | peroxisome | 6.2.1.3 | FAA2 [Q6CVJ4_KLULA] | -
fatty-acid--CoA ligase (dodecanoate) | ATP + CoA + laurate -> AMP + diphosphate + lauroyl-CoA | peroxisome | 6.2.1.3 | FAA2 [Q6CVJ4_KLULA] | -
acyl-CoA oxidase (dodecanoyl-CoA) (No1) | lauroyl-CoA [peroxisome] + oxygen [peroxisome] + 3.2337e-05 prot_Q6CKK7 [cytoplasm] -> hydrogen peroxide [peroxisome] + trans-dodec-2-enoyl-CoA [peroxisome] | several | - | POX1 [ACOX_KLULA] | -
acetyl-CoA C-acyltransferase (octanoyl-CoA) | 3-oxodecanoyl-CoA + CoA -> acetyl-CoA + octanoyl-CoA | peroxisome | 2.3.1.16 | POT1 [Q6CKG4_KLULA] | -
fatty-acid--CoA ligase (octanoate) (reversible) | AMP + diphosphate + octanoyl-CoA -> ATP + CoA + octanoate | peroxisome | 6.2.1.3 | FAA2 [Q6CVJ4_KLULA] | -
fatty-acid--CoA ligase (octanoate) | ATP + CoA + octanoate -> AMP + diphosphate + octanoyl-CoA | peroxisome | 6.2.1.3 | FAA2 [Q6CVJ4_KLULA] | -
acyl-CoA oxidase (octanoyl-CoA) (No1) | octanoyl-CoA [peroxisome] + oxygen [peroxisome] + 8.0051e-05 prot_Q6CKK7 [cytoplasm] -> hydrogen peroxide [peroxisome] + trans-oct-2-enoyl-CoA [peroxisome] | several | - | POX1 [ACOX_KLULA] | -
acetyl-CoA C-acyltransferase (decanoyl-CoA) | 3-oxolauroyl-CoA + CoA -> acetyl-CoA + decanoyl-CoA | peroxisome | 2.3.1.16 | POT1 [Q6CKG4_KLULA] | -
fatty-acid--CoA ligase (decanoate) (reversible) | AMP + decanoyl-CoA + diphosphate -> ATP + CoA + decanoate | peroxisome | 6.2.1.3 | FAA2 [Q6CVJ4_KLULA] | -
fatty-acid--CoA ligase (decanoate) | ATP + CoA + decanoate -> AMP + decanoyl-CoA + diphosphate | peroxisome | 6.2.1.3 | FAA2 [Q6CVJ4_KLULA] | -
acyl-CoA oxidase (decanoyl-CoA) (No1) | decanoyl-CoA [peroxisome] + oxygen [peroxisome] + 0.00018155 prot_Q6CKK7 [cytoplasm] -> hydrogen peroxide [peroxisome] + trans-dec-2-enoyl-CoA [peroxisome] | several | - | POX1 [ACOX_KLULA] | -
aldehyde dehydrogenase (acetylaldehyde, NAD) | acetaldehyde + H2O + NAD -> acetate + 2 H+ + NADH | mitochondrion | 1.2.1.5 | ALD4 [YOR374W] | -
aldehyde dehydrogenase (acetylaldehyde, NADP) | acetaldehyde + H2O + NADP(+) -> acetate + 2 H+ + NADPH | mitochondrion | 1.2.1.5 | ALD5 [Q6CU43_KLULA] or ALD4 [YOR374W] | -
aldehyde dehydrogenase (indole-3-acetaldehyde, NAD) | H2O + indol-3-ylacetaldehyde + NAD -> 2 H+ + indole-3-acetate + NADH | mitochondrion | 1.2.1.5 | ALD4 [YOR374W] | -
aldehyde dehydrogenase (indole-3-acetaldehyde, NADP) | H2O + indol-3-ylacetaldehyde + NADP(+) -> 2 H+ + indole-3-acetate + NADPH | mitochondrion | 1.2.1.5 | ALD5 [Q6CU43_KLULA] or ALD4 [YOR374W] | -
Aminobutyraldehyde dehydrogenase | 4-aminobutanal + H2O + NAD -> gamma-aminobutyrate + 2 H+ + NADH | mitochondrion | 1.2.1.5 | ALD4 [YOR374W] | -
N-formyltyrosine oxidase | H+ + 2 N-formyl-L-tyrosine + NADPH -> N,N'-diformyldityrosine + NADP(+) | cytoplasm | 1.14.14.- | DIT2 [Q6CU91_KLULA] and DIT1 [Q6CU90_KLULA] | -
aldehyde dehydrogenase (acetaldehyde, NADP) | acetaldehyde + H2O + NADP(+) -> acetate + 2 H+ + NADPH | cytoplasm | 1.2.1.4 | ALD6 [YPL061W] | -
aldehyde dehydrogenase (indole-3-acetaldehyde, NADP) | H2O + indol-3-ylacetaldehyde + NADP(+) -> 2 H+ + indole-3-acetate + NADPH | cytoplasm | 1.2.1.4 | ALD6 [YPL061W] | -
phytoceramidase | cerotic acid + phytosphingosine -> ceramide-2 (C26) | endoplasmic reticulum | 1.14.14.- | DIT2 [Q6CU91_KLULA] | -
acetyl-CoA C-acyltransferase (acetyl-CoA) | CoA + acetoacetyl-CoA -> 2 acetyl-CoA | peroxisome | 2.3.1.16 | POT1 [Q6CKG4_KLULA] | -
acetyl-CoA C-acyltransferase (butanoyl-CoA) | CoA + 3-oxohexanoyl-CoA -> acetyl-CoA + butanoyl-CoA | peroxisome | 2.3.1.16 | POT1 [Q6CKG4_KLULA] | -
acyl-CoA oxidase (butanoyl-CoA) (No1) | oxygen [peroxisome] + butanoyl-CoA [peroxisome] + 3.2337e-05 prot_Q6CKK7 [cytoplasm] -> hydrogen peroxide [peroxisome] + but-2-enoyl-CoA [peroxisome] | several | - | POX1 [ACOX_KLULA] | -
acetyl-CoA C-acyltransferase (hexanoyl-CoA) | CoA + 3-oxooctanoyl-CoA -> acetyl-CoA + hexanoyl-CoA | peroxisome | 2.3.1.16 | POT1 [Q6CKG4_KLULA] | -
acyl-CoA oxidase (hexanoyl-CoA) (No1) | oxygen [peroxisome] + hexanoyl-CoA [peroxisome] + 3.2337e-05 prot_Q6CKK7 [cytoplasm] -> hydrogen peroxide [peroxisome] + trans-hex-2-enoyl-CoA [peroxisome] | several | - | POX1 [ACOX_KLULA] | -
acetyl-CoA C-acyltransferase (stearoyl-CoA) | CoA + 3-oxoicosanoyl-CoA -> acetyl-CoA + stearoyl-CoA | peroxisome | 2.3.1.16 | POT1 [Q6CKG4_KLULA] | -
fatty-acid--CoA ligase (octadecanoate), peroxisome (reversible) | AMP + diphosphate + stearoyl-CoA -> ATP + CoA + stearate | peroxisome | 6.2.1.3 | FAA2 [Q6CVJ4_KLULA] | -
fatty-acid--CoA ligase (octadecanoate), peroxisome | ATP + CoA + stearate -> AMP + diphosphate + stearoyl-CoA | peroxisome | 6.2.1.3 | FAA2 [Q6CVJ4_KLULA] | -
acyl-CoA oxidase (octadecanoyl-CoA) (No1) | oxygen [peroxisome] + stearoyl-CoA [peroxisome] + 3.2337e-05 prot_Q6CKK7 [cytoplasm] -> hydrogen peroxide [peroxisome] + trans-octadec-2-enoyl-CoA [peroxisome] | several | - | POX1 [ACOX_KLULA] | -
acetyl-CoA C-acyltransferase (icosanoyl-CoA) | CoA + 3-oxodocosanoyl-CoA -> acetyl-CoA + icosanoyl-CoA | peroxisome | 2.3.1.16 | POT1 [Q6CKG4_KLULA] | -
acyl-CoA oxidase (icosanoyl-CoA) (No1) | oxygen [peroxisome] + icosanoyl-CoA [peroxisome] + 3.2337e-05 prot_Q6CKK7 [cytoplasm] -> hydrogen peroxide [peroxisome] + trans-icos-2-enoyl-CoA [peroxisome] | several | - | POX1 [ACOX_KLULA] | -
acetyl-CoA C-acyltransferase (docosanoyl-CoA) | CoA + 3-oxotetracosanoyl-CoA -> acetyl-CoA + docosanoyl-CoA | peroxisome | 2.3.1.16 | POT1 [Q6CKG4_KLULA] | -
acyl-CoA oxidase (docosanoyl-CoA) (No1) | oxygen [peroxisome] + docosanoyl-CoA [peroxisome] + 3.2337e-05 prot_Q6CKK7 [cytoplasm] -> hydrogen peroxide [peroxisome] + trans-docos-2-enoyl-CoA [peroxisome] | several | - | POX1 [ACOX_KLULA] | -
acetyl-CoA C-acyltransferase (cis-tetradec-7-enoyl-CoA) | CoA + 3-oxo-cis-hexadec-9-enoyl-CoA -> acetyl-CoA + cis-tetradec-7-enoyl-CoA | peroxisome | 2.3.1.16 | POT1 [Q6CKG4_KLULA] | -
acyl-CoA oxidase (cis-tetradec-7-enoyl-CoA) (No1) | oxygen [peroxisome] + cis-tetradec-7-enoyl-CoA [peroxisome] + 3.2337e-05 prot_Q6CKK7 [cytoplasm] -> hydrogen peroxide [peroxisome] + trans-2,cis-7-tetradecadienoyl-CoA [peroxisome] | several | - | POX1 [ACOX_KLULA] | -
acetyl-CoA C-acyltransferase (cis-dodec-5-enoyl-CoA) | CoA + 3-oxo-cis-tetradec-7-enoyl-CoA -> acetyl-CoA + cis-dodec-5-enoyl-CoA | peroxisome | 2.3.1.16 | POT1 [Q6CKG4_KLULA] | -
acyl-CoA oxidase (cis-dodec-5-enoyl-CoA) (No1) | oxygen [peroxisome] + cis-dodec-5-enoyl-CoA [peroxisome] + 3.2337e-05 prot_Q6CKK7 [cytoplasm] -> hydrogen peroxide [peroxisome] + trans-2,cis-5-dodecadienoyl-CoA [peroxisome] | several | - | POX1 [ACOX_KLULA] | -
delta3,delta2-enoyl-CoA isomerase (trans-2,cis-5-dodecadienoyl-CoA) | trans-2,cis-5-dodecadienoyl-CoA -> trans-3,cis-5-dodecadienoyl-CoA | peroxisome | 5.3.3.8 | ECI1 [Q6CUI1_KLULA] | -
acetyl-CoA C-acyltransferase (cis-dec-3-enoyl-CoA) | CoA + 3-oxo-cis-dodec-5-enoyl-CoA -> acetyl-CoA + cis-dec-3-enoyl-CoA | peroxisome | 2.3.1.16 | POT1 [Q6CKG4_KLULA] | -
delta3,delta2-enoyl-CoA isomerase (cis-dec-3-enoyl-CoA) | cis-dec-3-enoyl-CoA -> trans-dec-2-enoyl-CoA | peroxisome | 5.3.3.8 | ECI1 [Q6CUI1_KLULA] | -
acetyl-CoA C-acyltransferase (cis-hexadec-7-enoyl-CoA) | CoA + 3-oxo-cis-octadec-9-enoyl-CoA -> acetyl-CoA + cis-hexadec-7-enoyl-CoA | peroxisome | 2.3.1.16 | POT1 [Q6CKG4_KLULA] | -
acyl-CoA oxidase (cis-hexadec-7-enoyl-CoA) (No1) | oxygen [peroxisome] + cis-hexadec-7-enoyl-CoA [peroxisome] + 3.2337e-05 prot_Q6CKK7 [cytoplasm] -> hydrogen peroxide [peroxisome] + trans-2,cis-7-hexadecadienoyl-CoA [peroxisome] | several | - | POX1 [ACOX_KLULA] | -
acetyl-CoA C-acyltransferase (cis-tetradec-5-enoyl-CoA) | CoA + 3-oxo-cis-hexadec-7-enoyl-CoA -> acetyl-CoA + cis-tetradec-5-enoyl-CoA | peroxisome | 2.3.1.16 | POT1 [Q6CKG4_KLULA] | -
acyl-CoA oxidase (cis-tetradec-5-enoyl-CoA) (No1) | oxygen [peroxisome] + cis-tetradec-5-enoyl-CoA [peroxisome] + 3.2337e-05 prot_Q6CKK7 [cytoplasm] -> hydrogen peroxide [peroxisome] + trans-2,cis-5-tetradecadienoyl-CoA [peroxisome] | several | - | POX1 [ACOX_KLULA] | -
delta3,delta2-enoyl-CoA isomerase (trans-2,cis-5-tetradecadienoyl-CoA) | trans-2,cis-5-tetradecadienoyl-CoA -> trans-3,cis-5-tetradecadienoyl-CoA | peroxisome | 5.3.3.8 | ECI1 [Q6CUI1_KLULA] | -
acetyl-CoA C-acyltransferase (cis-dodec-3-enoyl-CoA) | CoA + 3-oxo-cis-tetradec-5-enoyl-CoA -> acetyl-CoA + cis-dodec-3-enoyl-CoA | peroxisome | 2.3.1.16 | POT1 [Q6CKG4_KLULA] | -
delta3,delta2-enoyl-CoA isomerase (cis-dodec-3-enoyl-CoA) | cis-dodec-3-enoyl-CoA -> trans-dodec-2-enoyl-CoA | peroxisome | 5.3.3.8 | ECI1 [Q6CUI1_KLULA] | -
delta3,delta2-enoyl-CoA isomerase (trans-dodec-3-enoyl-CoA) | trans-dodec-3-enoyl-CoA -> trans-dodec-2-enoyl-CoA | peroxisome | 5.3.3.8 | ECI1 [Q6CUI1_KLULA] | -
delta3,delta2-enoyl-CoA isomerase (trans-tetradec-3-enoyl-CoA) | trans-tetradec-3-enoyl-CoA -> trans-tetradec-2-enoyl-CoA | peroxisome | 5.3.3.8 | ECI1 [Q6CUI1_KLULA] | -
acyl-CoA oxidase (hexacosanoyl-CoA) (No1) | hexacosanoyl-CoA [peroxisome] + oxygen [peroxisome] + 3.2337e-05 prot_Q6CKK7 [cytoplasm] -> hydrogen peroxide [peroxisome] + trans-hexacos-2-enoyl-CoA [peroxisome] | several | - | POX1 [ACOX_KLULA] | -
mitochondrial alcohol dehydrogenase (arm) | acetaldehyde + H+ + NADH -> pmet_r_0165 | mitochondrion | - | ADH4 [Q6CSM4_KLULA] or ADH3 [ADH2_KLULA] | -
mitochondrial alcohol dehydrogenase (No1) | pmet_r_0165 [mitochondrion] + 9.8155e-07 prot_Q6CSM4 [cytoplasm] -> ethanol [mitochondrion] + NAD [mitochondrion] | several | - | ADH4 [Q6CSM4_KLULA] | -
mitochondrial alcohol dehydrogenase (No2) | pmet_r_0165 [mitochondrion] + 9.8155e-07 prot_P49383 [cytoplasm] -> ethanol [mitochondrion] + NAD [mitochondrion] | several | - | ADH3 [ADH2_KLULA] | -
aldehyde dehydrogenase (2-methylbutanol, NAD) (No1) | 2-methylbutanal + H+ + NADH + 8.0515e-06 prot_Q6CR27 -> 2-methylbutanol + NAD | cytoplasm | - | SFA1 [Q6CR27_KLULA] | -
aldehyde dehydrogenase (2-methylbutanol, NAD) (arm) | 2-methylbutanal + H+ + NADH -> pmet_r_0167 | mitochondrion | - | ADH4 [Q6CSM4_KLULA] or ADH3 [ADH2_KLULA] | -
aldehyde dehydrogenase (2-methylbutanol, NAD) (No1) | 3.1281e-05 prot_Q6CSM4 [cytoplasm] + pmet_r_0167 [mitochondrion] -> 2-methylbutanol [mitochondrion] + NAD [mitochondrion] | several | - | ADH4 [Q6CSM4_KLULA] | -
aldehyde dehydrogenase (2-methylbutanol, NAD) (No2) | 3.1281e-05 prot_P49383 [cytoplasm] + pmet_r_0167 [mitochondrion] -> 2-methylbutanol [mitochondrion] + NAD [mitochondrion] | several | - | ADH3 [ADH2_KLULA] | -
aldehyde dehydrogenase (2-phenylethanol, NAD) (No1) | H+ + NADH + phenylacetaldehyde + 8.0515e-06 prot_Q6CR27 -> 2-phenylethanol + NAD | cytoplasm | - | SFA1 [Q6CR27_KLULA] | -
aldehyde dehydrogenase (2-phenylethanol, NAD) (arm) | H+ + NADH + phenylacetaldehyde -> pmet_r_0170 | mitochondrion | - | ADH4 [Q6CSM4_KLULA] or ADH3 [ADH2_KLULA] | -
aldehyde dehydrogenase (2-phenylethanol, NAD) (No1) | 3.1281e-05 prot_Q6CSM4 [cytoplasm] + pmet_r_0170 [mitochondrion] -> 2-phenylethanol [mitochondrion] + NAD [mitochondrion] | several | - | ADH4 [Q6CSM4_KLULA] | -
aldehyde dehydrogenase (2-phenylethanol, NAD) (No2) | 3.1281e-05 prot_P49383 [cytoplasm] + pmet_r_0170 [mitochondrion] -> 2-phenylethanol [mitochondrion] + NAD [mitochondrion] | several | - | ADH3 [ADH2_KLULA] | -
aldehyde dehydrogenase (isoamyl alcohol, NAD) (No1) | 3-methylbutanal + H+ + NADH + 8.0515e-06 prot_Q6CR27 -> isoamylol + NAD | cytoplasm | - | SFA1 [Q6CR27_KLULA] | -
aldehyde dehydrogenase (isoamyl alcohol, NAD) (arm) | 3-methylbutanal + H+ + NADH -> pmet_r_0180 | mitochondrion | - | ADH4 [Q6CSM4_KLULA] or ADH3 [ADH2_KLULA] | -
aldehyde dehydrogenase (isoamyl alcohol, NAD) (No1) | 3.1281e-05 prot_Q6CSM4 [cytoplasm] + pmet_r_0180 [mitochondrion] -> isoamylol [mitochondrion] + NAD [mitochondrion] | several | - | ADH4 [Q6CSM4_KLULA] | -
aldehyde dehydrogenase (isoamyl alcohol, NAD) (No2) | 3.1281e-05 prot_P49383 [cytoplasm] + pmet_r_0180 [mitochondrion] -> isoamylol [mitochondrion] + NAD [mitochondrion] | several | - | ADH3 [ADH2_KLULA] | -
aldehyde dehydrogenase (isobutyl alcohol, NAD) (No1) | H+ + isobutyraldehyde + NADH + 8.0515e-06 prot_Q6CR27 -> isobutanol + NAD | cytoplasm | - | SFA1 [Q6CR27_KLULA] | -
aldehyde dehydrogenase (isobutyl alcohol, NAD) (arm) | H+ + isobutyraldehyde + NADH -> pmet_r_0183 | mitochondrion | - | ADH4 [Q6CSM4_KLULA] or ADH3 [ADH2_KLULA] | -
aldehyde dehydrogenase (isobutyl alcohol, NAD) (No1) | 3.1281e-05 prot_Q6CSM4 [cytoplasm] + pmet_r_0183 [mitochondrion] -> isobutanol [mitochondrion] + NAD [mitochondrion] | several | - | ADH4 [Q6CSM4_KLULA] | -
aldehyde dehydrogenase (isobutyl alcohol, NAD) (No2) | 3.1281e-05 prot_P49383 [cytoplasm] + pmet_r_0183 [mitochondrion] -> isobutanol [mitochondrion] + NAD [mitochondrion] | several | - | ADH3 [ADH2_KLULA] | -
aldehyde dehydrogenase (tryptophol, NAD) (No1) | H+ + indol-3-ylacetaldehyde + NADH + 8.0515e-06 prot_Q6CR27 -> NAD + tryptophol | cytoplasm | - | SFA1 [Q6CR27_KLULA] | -
aldehyde dehydrogenase (tryptophol, NAD) (arm) | H+ + indol-3-ylacetaldehyde + NADH -> pmet_r_0187 | mitochondrion | - | ADH4 [Q6CSM4_KLULA] or ADH3 [ADH2_KLULA] | -
aldehyde dehydrogenase (tryptophol, NAD) (No1) | 3.1281e-05 prot_Q6CSM4 [cytoplasm] + pmet_r_0187 [mitochondrion] -> NAD [mitochondrion] + tryptophol [mitochondrion] | several | - | ADH4 [Q6CSM4_KLULA] | -
aldehyde dehydrogenase (tryptophol, NAD) (No2) | 3.1281e-05 prot_P49383 [cytoplasm] + pmet_r_0187 [mitochondrion] -> NAD [mitochondrion] + tryptophol [mitochondrion] | several | - | ADH3 [ADH2_KLULA] | -
formaldehyde dehydrogenase (No1) | formaldehyde + glutathione + NAD + 0.0010404 prot_Q6CR27 -> H+ + NADH + S-formylglutathione | cytoplasm | - | SFA1 [Q6CR27_KLULA] | -
acetyl-CoA C-acetyltransferase | 2 acetyl-CoA -> acetoacetyl-CoA + CoA | cytoplasm | 2.3.1.9 | ERG10 [Q6CR40_KLULA] | -
acetyl-CoA C-acetyltransferase (reversible) | acetoacetyl-CoA + CoA -> 2 acetyl-CoA | cytoplasm | 2.3.1.9 | ERG10 [Q6CR40_KLULA] | -
acetyl-CoA C-acetyltransferase | 2 acetyl-CoA -> acetoacetyl-CoA + CoA | mitochondrion | 2.3.1.9 | ERG10 [Q6CR40_KLULA] | -
acetyl-CoA C-acetyltransferase (reversible) | acetoacetyl-CoA + CoA -> 2 acetyl-CoA | mitochondrion | 2.3.1.9 | ERG10 [Q6CR40_KLULA] | -
alcohol dehydrogenase (ethanol to acetaldehyde) | ethanol + NAD -> acetaldehyde + H+ + NADH | cytoplasm | 1.1.1.1 | ADH2 [YMR303C] | -
alcohol dehydrogenase, (acetaldehyde to ethanol) | acetaldehyde + H+ + NADH -> ethanol + NAD | cytoplasm | 1.1.1.1 | ADH5 [YBR145W] or ADH1 [YOL086C] | -
fatty-acid--CoA ligase (dodecanoate), ER membrane | CoA + ATP + laurate -> lauroyl-CoA + AMP + diphosphate | endoplasmic reticulum membrane | 6.2.1.3 | FAA1 [Q6CVD2_KLULA] | -
fatty-acid--CoA ligase (dodecanoate), ER membrane (reversible) | lauroyl-CoA + AMP + diphosphate -> CoA + ATP + laurate | endoplasmic reticulum membrane | 6.2.1.3 | FAA1 [Q6CVD2_KLULA] | -
fatty-acid--CoA ligase (tetradecanoate), ER membrane | CoA + ATP + myristate -> myristoyl-CoA + AMP + diphosphate | endoplasmic reticulum membrane | 6.2.1.3 | FAA4 [YMR246W] or FAA1 [Q6CVD2_KLULA] | -
fatty-acid--CoA ligase (tetradecanoate), ER membrane (reversible) | myristoyl-CoA + AMP + diphosphate -> CoA + ATP + myristate | endoplasmic reticulum membrane | 6.2.1.3 | FAA4 [YMR246W] or FAA1 [Q6CVD2_KLULA] | -
fatty-acid--CoA ligase (hexadecanoate), ER membrane | CoA + ATP + palmitate -> palmitoyl-CoA + AMP + diphosphate | endoplasmic reticulum membrane | 6.2.1.3 | FAA4 [YMR246W] or FAA1 [Q6CVD2_KLULA] | -
fatty-acid--CoA ligase (hexadecanoate), ER membrane (reversible) | palmitoyl-CoA + AMP + diphosphate -> CoA + ATP + palmitate | endoplasmic reticulum membrane | 6.2.1.3 | FAA4 [YMR246W] or FAA1 [Q6CVD2_KLULA] | -
fatty-acid--CoA ligase (hexadecenoate), ER membrane | CoA + ATP + palmitoleate -> palmitoleoyl-CoA(4-) + AMP + diphosphate | endoplasmic reticulum membrane | 6.2.1.3 | FAA4 [YMR246W] or FAA1 [Q6CVD2_KLULA] | -
fatty-acid--CoA ligase (hexadecenoate), ER membrane (reversible) | palmitoleoyl-CoA(4-) + AMP + diphosphate -> CoA + ATP + palmitoleate | endoplasmic reticulum membrane | 6.2.1.3 | FAA4 [YMR246W] or FAA1 [Q6CVD2_KLULA] | -
fatty-acid--CoA ligase (octadecanoate), ER membrane | CoA + ATP + stearate -> stearoyl-CoA + AMP + diphosphate | endoplasmic reticulum membrane | 6.2.1.3 | FAA4 [YMR246W] or FAA1 [Q6CVD2_KLULA] | -
fatty-acid--CoA ligase (octadecanoate), ER membrane (reversible) | stearoyl-CoA + AMP + diphosphate -> CoA + ATP + stearate | endoplasmic reticulum membrane | 6.2.1.3 | FAA4 [YMR246W] or FAA1 [Q6CVD2_KLULA] | -
fatty-acid--CoA ligase (octadecenoate), ER membrane | CoA + ATP + oleate -> oleoyl-CoA + AMP + diphosphate | endoplasmic reticulum membrane | 6.2.1.3 | FAA4 [YMR246W] or FAA1 [Q6CVD2_KLULA] | -
fatty-acid--CoA ligase (octadecenoate), ER membrane (reversible) | oleoyl-CoA + AMP + diphosphate -> CoA + ATP + oleate | endoplasmic reticulum membrane | 6.2.1.3 | FAA4 [YMR246W] or FAA1 [Q6CVD2_KLULA] | -
fatty-acid--CoA ligase (dodecanoate), lipid particle | CoA + ATP + laurate -> diphosphate + AMP + lauroyl-CoA | lipid particle | 6.2.1.3 | FAA1 [Q6CVD2_KLULA] | -
fatty-acid--CoA ligase (dodecanoate), lipid particle (reversible) | diphosphate + AMP + lauroyl-CoA -> CoA + ATP + laurate | lipid particle | 6.2.1.3 | FAA1 [Q6CVD2_KLULA] | -
fatty-acid--CoA ligase (tetradecanoate), lipid particle | CoA + ATP + myristate -> diphosphate + AMP + myristoyl-CoA | lipid particle | 6.2.1.3 | FAA4 [YMR246W] or FAA1 [Q6CVD2_KLULA] | -
fatty-acid--CoA ligase (tetradecanoate), lipid particle (reversible) | diphosphate + AMP + myristoyl-CoA -> CoA + ATP + myristate | lipid particle | 6.2.1.3 | FAA4 [YMR246W] or FAA1 [Q6CVD2_KLULA] | -
fatty-acid--CoA ligase (hexadecanoate), lipid particle | CoA + ATP + palmitate -> diphosphate + AMP + palmitoyl-CoA | lipid particle | 6.2.1.3 | FAA4 [YMR246W] or FAA1 [Q6CVD2_KLULA] | -
fatty-acid--CoA ligase (hexadecanoate), lipid particle (reversible) | diphosphate + AMP + palmitoyl-CoA -> CoA + ATP + palmitate | lipid particle | 6.2.1.3 | FAA4 [YMR246W] or FAA1 [Q6CVD2_KLULA] | -
fatty-acid--CoA ligase (hexadecenoate), lipid particle | CoA + ATP + palmitoleate -> diphosphate + AMP + palmitoleoyl-CoA(4-) | lipid particle | 6.2.1.3 | FAA4 [YMR246W] or FAA1 [Q6CVD2_KLULA] | -
fatty-acid--CoA ligase (hexadecenoate), lipid particle (reversible) | diphosphate + AMP + palmitoleoyl-CoA(4-) -> CoA + ATP + palmitoleate | lipid particle | 6.2.1.3 | FAA4 [YMR246W] or FAA1 [Q6CVD2_KLULA] | -
fatty-acid--CoA ligase (octadecanoate), lipid particle | CoA + ATP + stearate -> diphosphate + AMP + stearoyl-CoA | lipid particle | 6.2.1.3 | FAA4 [YMR246W] or FAA1 [Q6CVD2_KLULA] | -
fatty-acid--CoA ligase (octadecanoate), lipid particle (reversible) | diphosphate + AMP + stearoyl-CoA -> CoA + ATP + stearate | lipid particle | 6.2.1.3 | FAA4 [YMR246W] or FAA1 [Q6CVD2_KLULA] | -
fatty-acid--CoA ligase (octadecenoate), lipid particle | CoA + ATP + oleate -> diphosphate + AMP + oleoyl-CoA | lipid particle | 6.2.1.3 | FAA4 [YMR246W] or FAA1 [Q6CVD2_KLULA] | -
fatty-acid--CoA ligase (octadecenoate), lipid particle (reversible) | diphosphate + AMP + oleoyl-CoA -> CoA + ATP + oleate | lipid particle | 6.2.1.3 | FAA4 [YMR246W] or FAA1 [Q6CVD2_KLULA] | -
fatty-acid--CoA ligase (hexadecenoate), peroxisome | ATP + CoA + palmitoleate -> AMP + diphosphate + palmitoleoyl-CoA(4-) | peroxisome | 6.2.1.3 | FAA2 [Q6CVJ4_KLULA] | -
fatty-acid--CoA ligase (hexadecenoate), peroxisome (reversible) | AMP + diphosphate + palmitoleoyl-CoA(4-) -> ATP + CoA + palmitoleate | peroxisome | 6.2.1.3 | FAA2 [Q6CVJ4_KLULA] | -
acyl-CoA oxidase (palmitoleoyl-CoA) (No1) | oxygen [peroxisome] + palmitoleoyl-CoA(4-) [peroxisome] + 3.2337e-05 prot_Q6CKK7 [cytoplasm] -> hydrogen peroxide [peroxisome] + trans-2,cis-9-hexadecadienoyl-CoA [peroxisome] | several | - | POX1 [ACOX_KLULA] | -
fatty-acid--CoA ligase (octadecenoate), peroxisome | ATP + CoA + oleate -> AMP + diphosphate + oleoyl-CoA | peroxisome | 6.2.1.3 | FAA2 [Q6CVJ4_KLULA] | -
fatty-acid--CoA ligase (octadecenoate), peroxisome (reversible) | AMP + diphosphate + oleoyl-CoA -> ATP + CoA + oleate | peroxisome | 6.2.1.3 | FAA2 [Q6CVJ4_KLULA] | -
acyl-CoA oxidase (oleoyl-CoA) (No1) | oleoyl-CoA [peroxisome] + oxygen [peroxisome] + 3.2337e-05 prot_Q6CKK7 [cytoplasm] -> hydrogen peroxide [peroxisome] + trans-2,cis-9-octadecadienoyl-CoA [peroxisome] | several | - | POX1 [ACOX_KLULA] | -
fatty-acid--CoA ligase (arachidate), cell envelope | ATP + CoA + arachidate -> AMP + diphosphate + icosanoyl-CoA | cell envelope | 6.2.1.3 | FAA3 [YIL009W] | -
fatty-acid--CoA ligase (arachidate), cell envelope (reversible) | AMP + diphosphate + icosanoyl-CoA -> ATP + CoA + arachidate | cell envelope | 6.2.1.3 | FAA3 [YIL009W] | -
fatty-acid--CoA ligase (behenate), cell envelope | ATP + CoA + behenate -> AMP + diphosphate + docosanoyl-CoA | cell envelope | 6.2.1.3 | FAA3 [YIL009W] | -
fatty-acid--CoA ligase (behenate), cell envelope (reversible) | AMP + diphosphate + docosanoyl-CoA -> ATP + CoA + behenate | cell envelope | 6.2.1.3 | FAA3 [YIL009W] | -
fatty-acid--CoA ligase (lignoceric acid), cell envelope | ATP + CoA + lignoceric acid -> AMP + diphosphate + tetracosanoyl-CoA | cell envelope | 6.2.1.3 | FAA3 [YIL009W] | -
fatty-acid--CoA ligase (lignoceric acid), cell envelope (reversible) | AMP + diphosphate + tetracosanoyl-CoA -> ATP + CoA + lignoceric acid | cell envelope | 6.2.1.3 | FAA3 [YIL009W] | -
fatty-acid--CoA ligase (cerotic acid), cell envelope | ATP + CoA + cerotic acid -> AMP + diphosphate + hexacosanoyl-CoA | cell envelope | 6.2.1.3 | FAA3 [YIL009W] | -
fatty-acid--CoA ligase (cerotic acid), cell envelope (reversible) | AMP + diphosphate + hexacosanoyl-CoA -> ATP + CoA + cerotic acid | cell envelope | 6.2.1.3 | FAA3 [YIL009W] | -

Genes: POT1, ERG10, ADH2, ALD6, ALD4, ALD5, FAA2, DIT2, DIT1, ADH5, ADH1, FAA1, FAA4, FAA3, ECI1, POX1, ADH4, ADH3, SFA1